A KEGG organism pathway
Organism: Pseudomonas poae (Prokaryotes > Bacteria > other Gammaproteobacteria > Pseudomonas)
Derived from the reference map by orthology, which does not show that the pathway is active here.

## Genes
* rpoB (H045_18050): DNA-directed RNA polymerase subunit beta [K03043; EC 2.7.7.6]
* H045_18045: DNA-directed RNA polymerase subunit beta' [K03046; EC 2.7.7.6]
* H045_17895: DNA-directed RNA polymerase subunit alpha [K03040; EC 2.7.7.6]
* rpoZ (H045_20275): DNA-directed RNA polymerase subunit omega [K03060; EC 2.7.7.6]

Name of this pathway: RNA polymerase - Pseudomonas poae
KEGG pathway ppz03020
Class: Genetic Information Processing > Transcription
